Pentose phosphate pathway in Pelagibacterium luteolum CGMCC 1 10267
Subsystem of EMBL GEMs Pelagibacterium luteolum CGMCC 1 10267, a genome-scale metabolic model of Pelagibacterium luteolum CGMCC 1 10267. It holds 14 reactions and 11 genes.
The model file names no subsystems; reactions are grouped by the subsystem or pathway that their identifiers have in BiGG, VMH, KEGG or MetaCyc, so a group may be only a fragment of its pathway.

- Sedoheptulose 1,7-bisphosphate <=> Dihydroxyacetone phosphate + D-Erythrose 4-phosphate in the cytosol. Sedoheptulose 1,7-bisphosphate D-glyceraldehyde-3-phosphate-lyase (EC 4.1.2.13), no gene assigned.
- Glyceraldehyde 3-phosphate + Sedoheptulose 7-phosphate <=> D-Erythrose 4-phosphate + D-Fructose 6-phosphate in the cytosol. Transaldolase (EC 2.2.1.2), encoded by WP_090593527.1.
- D-Erythrose 4-phosphate + D-Xylulose 5-phosphate <=> D-Fructose 6-phosphate + Glyceraldehyde 3-phosphate in the cytosol. Transketolase (EC 2.2.1.1), encoded by WP_090598721.1.
- Alpha-D-Ribose 5-phosphate + D-Xylulose 5-phosphate <=> Glyceraldehyde 3-phosphate + Sedoheptulose 7-phosphate in the cytosol. Transketolase (EC 2.2.1.1), encoded by WP_090598721.1.
- D-Glucose 6-phosphate + Nicotinamide adenine dinucleotide phosphate <=> 6-phospho-D-glucono-1,5-lactone + H+ + Nicotinamide adenine dinucleotide phosphate - reduced in the cytosol. Glucose 6-phosphate dehydrogenase (EC 1.1.1.49), encoded by WP_090595364.1.
- 6-phospho-D-glucono-1,5-lactone + H2O => 6-Phospho-D-gluconate + H+ in the cytosol. 6-phosphogluconolactonase (EC 3.1.1.31), encoded by WP_090595365.1.
- 6-Phospho-D-gluconate => 2-Dehydro-3-deoxy-D-gluconate 6-phosphate + H2O in the cytosol. 6-phosphogluconate dehydratase (EC 4.2.1.12), encoded by WP_090590204.1 or WP_090595368.1.
- 2-Dehydro-3-deoxy-D-gluconate 6-phosphate => Glyceraldehyde 3-phosphate + Pyruvate in the cytosol. 2-dehydro-3-deoxy-phosphogluconate aldolase (EC 4.1.2.55), encoded by WP_090596881.1.
- 6-Phospho-D-gluconate + Nicotinamide adenine dinucleotide phosphate => CO2 + Nicotinamide adenine dinucleotide phosphate - reduced + D-Ribulose 5-phosphate in the cytosol. Phosphogluconate dehydrogenase (EC 1.1.1.44), encoded by WP_090597369.1.
- D-Ribulose 5-phosphate <=> D-Xylulose 5-phosphate in the cytosol. Ribulose 5-phosphate 3-epimerase (EC 5.1.3.1), encoded by WP_090597813.1.
- Alpha-D-Ribose 5-phosphate <=> D-Ribulose 5-phosphate in the cytosol. Ribose-5-phosphate isomerase (EC 5.3.1.6), encoded by WP_090593645.1.
- D-Glucose 6-phosphate <=> Beta D glucose 6 phosphate in the cytosol. Glucose 6 phosphate isomerase (EC 5.3.1.9), no gene assigned.
- Nicotinamide adenine dinucleotide phosphate + Beta D glucose 6 phosphate => 6-phospho-D-glucono-1,5-lactone + H+ + Nicotinamide adenine dinucleotide phosphate - reduced in the cytosol. Beta-D-Glucose-6-phosphate NADP+ 1-oxoreductase (EC 1.1.1.49), encoded by WP_090595364.1.
- H2O + Sedoheptulose 1,7-bisphosphate => Phosphate + Sedoheptulose 7-phosphate in the cytosol. Sedoheptulose-bisphosphatase (EC 3.1.3.37), encoded by WP_090596478.1.

Genes: WP_090596881.1, WP_090590204.1, WP_090595368.1, WP_090595364.1, WP_090597369.1, WP_090595365.1, WP_090597813.1, WP_090593645.1, WP_090596478.1, WP_090593527.1, WP_090598721.1